Coenzyme A biosynthesis in Sinomonas atrocyanea

Class: Cofactor biosynthesis. Proteins placed by automatic annotation (unreviewed entries).

Sub-pathway: CoA from (R)-pantothenate
Step 1 of 5: pantothenate kinase (EC 2.7.1.33). Genes: coaA (SA2016_2950, A0A127A4P7)
  (R)-pantothenate + ATP = (R)-4'-phosphopantothenate + ADP + H(+) [RHEA:16373]
Step 3 of 5: phosphopantothenoylcysteine decarboxylase (EC 4.1.1.36); phosphopantothenate--cysteine ligase (CTP) (EC 6.3.2.5). Genes: coaBC (SA2016_2137, A0A127A113)
  N-[(R)-4-phosphopantothenoyl]-L-cysteine + H(+) = (R)-4'-phosphopantetheine + CO2 [RHEA:16793]
  (R)-4'-phosphopantothenate + L-cysteine + CTP = N-[(R)-4-phosphopantothenoyl]-L-cysteine + CMP + diphosphate + H(+) [RHEA:19397]
Step 4 of 5: pantetheine-phosphate adenylyltransferase (EC 2.7.7.3). Genes: coaD (SA2016_2409, A0A127A0V1)
  (R)-4'-phosphopantetheine + ATP + H(+) = 3'-dephospho-CoA + diphosphate [RHEA:19801]
Step 5 of 5: dephospho-CoA kinase (EC 2.7.1.24). Genes: coaE (SA2016_1942, A0A127A1W8)
  3'-dephospho-CoA + ATP = ADP + CoA + H(+) [RHEA:18245]
